One subsystem of AGORA2 Enterococcus caccae ATCC BAA 1240, a genome-scale metabolic model of Enterococcus caccae ATCC BAA 1240, version 2.01: 3 reactions and 6 genes.

reaction | equation | compartment | EC | gene rule | PMID
biotin-[acetyl-CoA-carboxylase] ligase, irreversible | Biotinyl-5-AMP + Diphosphate → ATP + Biotin + H+ | cytosol | 6.2.1.11, 6.3.4.9, 6.3.4.10, 6.3.4.11, 6.3.4.15 | g.30368.CDS.2691 | -
biotin-carboxyl-carrier-protein:carbon-dioxide ligase (ADP-forming) | Holocarboxylase (biotin covalent bound to Lys residue of apoC) + ATP + Bicarbonate → ADP + Carboxybiotin-carboxyl-carrier protein + H+ + phosphate | cytosol | - | g.30368.CDS.2691 and g.30368.CDS.2691 and g.30368.CDS.583 and g.30368.CDS.777 | -
Biotinidase (Biotin) | Biocytin + H2O → Biotin + L-lysine | cytosol | 3.5.1.12 | g.30368.CDS.62 or g.30368.CDS.2560 or g.30368.CDS.3098 | -

Subsystem: Biotin metabolism